AMP biosynthesis via salvage pathway in Paludibacter propionicigenes WB4

Class: Purine metabolism. Proteins placed by automatic annotation (unreviewed entries).

Sub-pathway: AMP from ADP
Step 1 of 1: adenylate kinase (EC 2.7.4.3). Genes: adk (Palpr_2344, E4T6Y3)
  AMP + ATP = 2 ADP [RHEA:12973]

Sub-pathway: AMP from adenine
Step 1 of 1: adenine phosphoribosyltransferase (EC 2.4.2.7). Genes: apt (Palpr_1696, E4T542)
  AMP + diphosphate = 5-phospho-alpha-D-ribose 1-diphosphate + adenine [RHEA:16609]
